# Sulfur metabolism - Pseudomonas azotoformans
KEGG pathway pazo00920
Organism: Pseudomonas azotoformans (Prokaryotes > Bacteria > other Gammaproteobacteria > Pseudomonas)
Genes are placed on KEGG's reference pathway by orthology. The organism may not use every step.
Class: Metabolism > Energy metabolism

## Assimilatory sulfate reduction, sulfate => H2S (module M00176, partly present)
1. Sulfate <=> Adenylyl sulfate. ATP + Sulfate <=> Diphosphate + Adenylyl sulfate (R00529, EC 2.7.7.4). Catalysed by sulfate adenylyltransferase subunit 2: AYR47_11080.
2. Adenylyl sulfate => 3'-Phosphoadenylyl sulfate. ATP + Adenylyl sulfate <=> ADP + 3'-Phosphoadenylyl sulfate (R00509, EC 2.7.1.25). Catalysed by adenylylsulfate kinase: AYR47_09605, AYR47_17180.
3. 3'-Phosphoadenylyl sulfate => Sulfite. Thioredoxin + 3'-Phosphoadenylyl sulfate <=> Thioredoxin disulfide + Sulfite + Adenosine 3',5'-bisphosphate (R02021, EC 1.8.4.8). Catalysed by phosphoadenosine phosphosulfate reductase: AYR47_29980.
4. Sulfite <=> Hydrogen sulfide. Hydrogen sulfide + 3 NADP+ + 3 H2O <=> Sulfite + 3 NADPH + 3 H+ (R00858, EC 1.8.1.2). Catalysed by sulfite reductase (NADPH) flavoprotein alpha-component: AYR47_11360, AYR47_23610; sulfite reductase (NADPH) hemoprotein beta-component: AYR47_20135.

## Further reactions
Thiosulfate => Sulfate. Thiosulfate + 5 H2O + 8 Ferricytochrome c <=> 2 Sulfate + 8 Ferrocytochrome c + 10 H+ (R10151). Catalysed by sulfur-oxidizing protein SoxY: AYR47_17410.
3'-Phosphoadenylyl sulfate => Adenylyl sulfate. 3'-Phosphoadenylyl sulfate + H2O <=> Adenylyl sulfate + Orthophosphate (R00508, EC 3.1.3.7). Catalysed by 3'(2'), 5'-bisphosphate nucleotidase: AYR47_08470.
Hydrogen sulfide => Polysulfide. n Hydrogen sulfide + n Quinone <=> Polysulfide + n Hydroquinone (R10152, EC 1.8.5.4). Catalysed by sulfide:quinone oxidoreductase: AYR47_17615.
Taurine => Sulfite. Taurine + 2-Oxoglutarate + Oxygen <=> Sulfite + Aminoacetaldehyde + Succinate + CO2 (R05320, EC 1.14.11.17). Catalysed by taurine dioxygenase: AYR47_08330.
Alkanesulfonate => Sulfite. Alkanesulfonate + Reduced FMN + Oxygen <=> Aldehyde + FMN + Sulfite + H2O (R07210, EC 1.14.14.5). Catalysed by FMN reductase: AYR47_05470, AYR47_16875; alkanesulfonate monooxygenase: AYR47_05460, AYR47_16870, AYR47_19400.
Methanesulfonic acid => Sulfite. Methanesulfonic acid + Reduced FMN + Oxygen <=> FMN + Sulfite + H2O + Formaldehyde (R10206, EC 1.14.14.34, 1.14.14.5). Catalysed by FMN reductase: AYR47_05470, AYR47_16875; alkanesulfonate monooxygenase: AYR47_05460, AYR47_16870, AYR47_19400.

## Other genes on the map
AYR47_16130: thiosulfate transporter subunit [K02048]
AYR47_08085: ABC transporter permease [K23163]
AYR47_08090: sulfate ABC transporter permease [K02046]
AYR47_08095: sulfate ABC transporter permease [K02047]
AYR47_08100: sulfate ABC transporter ATP-binding protein [K02045; EC 7.3.2.3]
tauA (AYR47_05485): taurine ABC transporter substrate-binding protein [K15551]
tauA (AYR47_08345): taurine ABC transporter substrate-binding protein [K15551]
AYR47_08335: taurine ABC transporter permease [K15552]
tauB (AYR47_08340): taurine transporter ATP-binding subunit [K10831; EC 7.6.2.7]
AYR47_05465: ABC transporter substrate-binding protein [K15553]
AYR47_07715: nitrate ABC transporter substrate-binding protein [K15553]
AYR47_17835: nitrate ABC transporter substrate-binding protein [K15553]
AYR47_19355: ABC transporter substrate-binding protein [K15553]
AYR47_20605: aliphatic sulfonate ABC transporter substrate-binding protein [K15553]
AYR47_21505: sulfonate ABC transporter substrate-binding protein [K15553]
AYR47_25050: ABC transporter substrate-binding protein [K15553]
AYR47_25060: ABC transporter substrate-binding protein [K15553]
AYR47_25065: ABC transporter substrate-binding protein [K15553]
AYR47_25170: sulfonate ABC transporter substrate-binding protein [K15553]
AYR47_27185: alkanesulfonate transporter substrate-binding subunit [K15553]
AYR47_27975: alkanesulfonate transporter [K15553]
AYR47_30960: alkanesulfonate transporter substrate-binding subunit [K15553]
ssuC (AYR47_05455): alkanesulfonate transporter permease subunit [K15554]
AYR47_07725: ABC transporter permease [K15554]
AYR47_17830: ABC transporter permease [K15554]
AYR47_19405: ABC transporter permease [K15554]
AYR47_21500: ABC transporter permease [K15554]
AYR47_25045: sulfonate ABC transporter permease [K15554]
ssuB (AYR47_05450): aliphatic sulfonate ABC transporter ATP-binding protein [K15555; EC 7.6.2.14]
AYR47_07720: sulfonate ABC transporter ATP-binding protein [K15555; EC 7.6.2.14]
AYR47_19410: sulfonate ABC transporter ATP-binding protein [K15555; EC 7.6.2.14]
AYR47_21495: sulfonate ABC transporter ATP-binding protein [K15555; EC 7.6.2.14]
AYR47_25040: ABC transporter [K15555; EC 7.6.2.14]
AYR47_01495: cytochrome

## Modules complete in this genome
Cysteine biosynthesis, serine => cysteine (M00021)
